Pathway: Glycolysis / Gluconeogenesis - Actinoallomurus sp. NBC_01490
KEGG pathway actq00010
Organism: Actinoallomurus sp. NBC_01490 (Prokaryotes > Bacteria > Actinomycetota > Actinoallomurus)
Projected from a reference pathway through KEGG orthologs, so not all of it need apply to this organism.
Class: Metabolism > Carbohydrate metabolism

Glycolysis (Embden-Meyerhof pathway), glucose => pyruvate (module M00001, complete in this genome)
1. alpha-D-Glucose => alpha-D-Glucose 6-phosphate. ATP + alpha-D-Glucose <=> ADP + alpha-D-Glucose 6-phosphate (R01786, EC 2.7.1.2). Catalysed by glucokinase: OG417_13500, OG417_14205, OG417_19625, OG417_35490, OG417_35995, OG417_43685.
2. alpha-D-Glucose 6-phosphate <=> D-Fructose 6-phosphate (R13199, EC 5.3.1.9). Catalysed by glucose-6-phosphate isomerase: OG417_27420, pgi (OG417_41065); glucose-6-phosphate isomerase, archaeal: OG417_52810.
3. D-Fructose 6-phosphate => D-Fructose 1,6-bisphosphate. ATP + D-Fructose 6-phosphate <=> ADP + D-Fructose 1,6-bisphosphate (R00756, EC 2.7.1.11). Catalysed by ATP-dependent phosphofructokinase / diphosphate-dependent phosphofructokinase: OG417_19640.
4. D-Fructose 1,6-bisphosphate <=> Glycerone phosphate + D-Glyceraldehyde 3-phosphate (R01068, EC 4.1.2.13). Catalysed by fructose 1,6-bisphosphate aldolase/phosphatase: fbp (OG417_25415); fructose-bisphosphate aldolase, class II: fbaA (OG417_03710), OG417_35155, OG417_38490; fructose-bisphosphate aldolase, class I: OG417_31790.
5. Glycerone phosphate <=> D-Glyceraldehyde 3-phosphate. D-Glyceraldehyde 3-phosphate <=> Glycerone phosphate (R01015, EC 5.3.1.1). Catalysed by triosephosphate isomerase (TIM): tpiA (OG417_27340).
6. D-Glyceraldehyde 3-phosphate <=> 3-Phospho-D-glyceroyl phosphate. D-Glyceraldehyde 3-phosphate + Orthophosphate + NAD+ <=> 3-Phospho-D-glyceroyl phosphate + NADH + H+ (R01061, EC 1.2.1.12). Catalysed by glyceraldehyde 3-phosphate dehydrogenase (phosphorylating): gap (OG417_27330), gap (OG417_36790).
7. 3-Phospho-D-glyceroyl phosphate <=> 3-Phospho-D-glycerate. ATP + 3-Phospho-D-glycerate <=> ADP + 3-Phospho-D-glyceroyl phosphate (R01512, EC 2.7.2.3). Catalysed by phosphoglycerate kinase: OG417_27335.
8. 3-Phospho-D-glycerate <=> 2-Phospho-D-glycerate. 2-Phospho-D-glycerate <=> 3-Phospho-D-glycerate (R01518, EC 5.4.2.11). Catalysed by 2,3-bisphosphoglycerate-dependent phosphoglycerate mutase: OG417_26260, OG417_46615.
9. 2-Phospho-D-glycerate <=> Phosphoenolpyruvate. 2-Phospho-D-glycerate <=> Phosphoenolpyruvate + H2O (R00658, EC 4.2.1.11). Catalysed by enolase 1/2/3: eno (OG417_24160), eno (OG417_43815).
10. Phosphoenolpyruvate => Pyruvate. ATP + Pyruvate <=> ADP + Phosphoenolpyruvate (R00200, EC 2.7.1.40). Catalysed by pyruvate kinase: pyk (OG417_20930).

Gluconeogenesis, oxaloacetate => fructose-6P (module M00003, complete in this genome)
1. Oxaloacetate => Phosphoenolpyruvate. ATP + Oxaloacetate <=> ADP + Phosphoenolpyruvate + CO2 (R00341, EC 4.1.1.49). Catalysed by phosphoenolpyruvate carboxykinase (ATP): OG417_43490.
2. Phosphoenolpyruvate <=> 2-Phospho-D-glycerate. Reaction R00658 (eno), as in step 9 of module M00001.
3. 2-Phospho-D-glycerate <=> 3-Phospho-D-glycerate. Reaction R01518 (OG417_26260, OG417_46615), as in step 8 of module M00001.
4. 3-Phospho-D-glycerate <=> 3-Phospho-D-glyceroyl phosphate. Reaction R01512 (OG417_27335), as in step 7 of module M00001.
5. 3-Phospho-D-glyceroyl phosphate <=> D-Glyceraldehyde 3-phosphate. Reaction R01061 (gap), as in step 6 of module M00001.
6. D-Glyceraldehyde 3-phosphate <=> Glycerone phosphate. Reaction R01015 (tpiA), as in step 5 of module M00001.
7. Glycerone phosphate + D-Glyceraldehyde 3-phosphate <=> D-Fructose 1,6-bisphosphate. Reaction R01068 (fbp, fbaA, OG417_35155, OG417_38490, OG417_31790), as in step 4 of module M00001.
8. D-Fructose 1,6-bisphosphate => D-Fructose 6-phosphate. D-Fructose 1,6-bisphosphate + H2O <=> D-Fructose 6-phosphate + Orthophosphate (R00762, EC 3.1.3.11). Catalysed by fructose 1,6-bisphosphate aldolase/phosphatase: fbp; fructose-1,6-bisphosphatase II: glpX (OG417_43365).

Pyruvate oxidation, pyruvate => acetyl-CoA (module M00307, complete in this genome)
1. Pyruvate + Thiamin diphosphate => 2-(alpha-Hydroxyethyl)thiamine diphosphate. Pyruvate + Thiamin diphosphate <=> 2-(alpha-Hydroxyethyl)thiamine diphosphate + CO2 (R00014, EC 1.2.4.1). Catalysed by pyruvate dehydrogenase E1 component subunit alpha: pdhA (OG417_25370), pdhA (OG417_27470); pyruvate dehydrogenase E1 component subunit beta: OG417_25365, OG417_27465; pyruvate dehydrogenase E1 component: OG417_17305, aceE (OG417_39470).
2. 2-(alpha-Hydroxyethyl)thiamine diphosphate + Enzyme N6-(lipoyl)lysine <=> [Dihydrolipoyllysine-residue acetyltransferase] S-acetyldihydrolipoyllysine + Thiamin diphosphate (R03270, EC 1.2.4.1). Catalysed by pyruvate dehydrogenase E1 component subunit alpha: pdhA; pyruvate dehydrogenase E1 component subunit beta: OG417_25365, OG417_27465; pyruvate dehydrogenase E1 component: OG417_17305, aceE.
3. [Dihydrolipoyllysine-residue acetyltransferase] S-acetyldihydrolipoyllysine <=> Acetyl-CoA + Enzyme N6-(dihydrolipoyl)lysine. Acetyl-CoA + Enzyme N6-(dihydrolipoyl)lysine <=> CoA + [Dihydrolipoyllysine-residue acetyltransferase] S-acetyldihydrolipoyllysine (R02569, EC 2.3.1.12). Catalysed by pyruvate dehydrogenase E2 component (dihydrolipoyllysine-residue acetyltransferase): sucB (OG417_19355), OG417_27460.
* Alternative to steps 1-3: Pyruvate => Acetyl-CoA. Pyruvate + CoA + NAD+ <=> Acetyl-CoA + CO2 + NADH + H+ (R00209, EC 1.2.1.104). Catalysed by pyruvate dehydrogenase E1 component subunit alpha: pdhA; pyruvate dehydrogenase E1 component subunit beta: OG417_25365, OG417_27465; pyruvate dehydrogenase E1 component: OG417_17305, aceE; dihydrolipoyl dehydrogenase: lpdA (OG417_19360), lpdA (OG417_28580); pyruvate dehydrogenase E2 component (dihydrolipoyllysine-residue acetyltransferase): sucB, OG417_27460. Alternatively: 2 Reduced ferredoxin + Acetyl-CoA + CO2 + 2 H+ <=> 2 Oxidized ferredoxin + Pyruvate + CoA (R01196, EC 1.2.7.11). Catalysed by 2-oxoglutarate/2-oxoacid ferredoxin oxidoreductase subunit alpha: OG417_04800; 2-oxoglutarate/2-oxoacid ferredoxin oxidoreductase subunit beta: OG417_04795.
4. Enzyme N6-(dihydrolipoyl)lysine <=> Enzyme N6-(lipoyl)lysine. Enzyme N6-(dihydrolipoyl)lysine + NAD+ <=> Enzyme N6-(lipoyl)lysine + NADH + H+ (R07618, EC 1.8.1.4). Catalysed by dihydrolipoyl dehydrogenase: lpdA.

Further reactions
* alpha-D-Glucose <=> beta-D-Glucose (R01602, EC 5.1.3.3). Catalysed by aldose 1-epimerase: OG417_20140.
* beta-D-Glucose => beta-D-Glucose 6-phosphate. ATP + beta-D-Glucose <=> ADP + beta-D-Glucose 6-phosphate (R01600, EC 2.7.1.2). Catalysed by glucokinase: OG417_13500, OG417_14205, OG417_19625, OG417_35490, OG417_35995, OG417_43685.
* alpha-D-Glucose 6-phosphate <=> beta-D-Glucose 6-phosphate (R02739, EC 5.3.1.9). Catalysed by glucose-6-phosphate isomerase: OG417_27420, pgi; glucose-6-phosphate isomerase, archaeal: OG417_52810.
* alpha-D-Glucose 6-phosphate <=> beta-D-Fructose 6-phosphate (R02740, EC 5.3.1.9). Catalysed by glucose-6-phosphate isomerase: OG417_27420, pgi; glucose-6-phosphate isomerase, archaeal: OG417_52810.
* D-Fructose 6-phosphate <=> D-Fructose 1,6-bisphosphate. Diphosphate + D-Fructose 6-phosphate <=> Orthophosphate + D-Fructose 1,6-bisphosphate (R00764, EC 2.7.1.90). Catalysed by ATP-dependent phosphofructokinase / diphosphate-dependent phosphofructokinase: OG417_19640.
* Pyruvate <=> Phosphoenolpyruvate. ATP + Pyruvate + H2O <=> AMP + Phosphoenolpyruvate + Orthophosphate (R00199, EC 2.7.9.2). Catalysed by pyruvate, water dikinase: ppsA (OG417_25440).
* Pyruvate <=> Phosphoenolpyruvate. ATP + Pyruvate + Orthophosphate <=> AMP + Phosphoenolpyruvate + Diphosphate (R00206, EC 2.7.9.1). Catalysed by pyruvate, orthophosphate dikinase: ppdK (OG417_18615).
* Acetate => Acetyl-CoA. ATP + Acetate + CoA <=> AMP + Diphosphate + Acetyl-CoA (R00235, EC 6.2.1.1). Catalysed by acetyl-CoA synthetase: acs (OG417_00735), OG417_13435, acsA (OG417_25375).
* Acetaldehyde <=> Acetate. Acetaldehyde + NAD+ + H2O <=> Acetate + NADH + H+ (R00710, EC 1.2.1.3). Catalysed by aldehyde dehydrogenase (NAD+): OG417_14520, OG417_32140, OG417_36930, OG417_45840.
* Ethanol <=> Acetaldehyde. Ethanol + NADP+ <=> Acetaldehyde + NADPH + H+ (R00746, EC 1.1.1.2). Catalysed by alcohol/geraniol dehydrogenase (NADP+): OG417_36320; alcohol dehydrogenase (NADP+): OG417_10695, OG417_35325.
* Ethanol <=> Acetaldehyde. Ethanol + NAD+ <=> Acetaldehyde + NADH + H+ (R00754, EC 1.1.1.1). Catalysed by S-(hydroxymethyl)glutathione dehydrogenase / alcohol dehydrogenase: OG417_14935; alcohol dehydrogenase, propanol-preferring: OG417_08360, OG417_29935, OG417_46065.
* D-Glucose 1-phosphate => alpha-D-Glucose. D-Glucose 1-phosphate + H2O <=> alpha-D-Glucose + Orthophosphate (R00947, EC 3.1.3.10). Catalysed by glucose-1-phosphatase: OG417_50915.
* Salicin 6-phosphate => beta-D-Glucose 6-phosphate. Salicin 6-phosphate + H2O <=> Salicyl alcohol + beta-D-Glucose 6-phosphate (R05134, EC 3.2.1.86). Catalysed by 6-phospho-beta-glucosidase: OG417_28600, OG417_35150, OG417_35460.
* Arbutin 6-phosphate => beta-D-Glucose 6-phosphate. Arbutin 6-phosphate + H2O <=> Hydroquinone + beta-D-Glucose 6-phosphate (R05133, EC 3.2.1.86). Catalysed by 6-phospho-beta-glucosidase: OG417_28600, OG417_35150, OG417_35460.

Modules complete in this genome
* Glycolysis, core module involving three-carbon compounds (M00002)
* Gluconeogenesis, oxaloacetate => fructose-6P (M00003)
* Glycolysis (Embden-Meyerhof pathway), glucose => pyruvate (M00001)
* Pyruvate oxidation, pyruvate => acetyl-CoA (M00307)
